Gluconeogenesis in Heliomicrobium gestii

Class: Carbohydrate biosynthesis. Proteins placed by automatic annotation (unreviewed entries).

Member: glucose-6-phosphate isomerase (EC 5.3.1.9). Genes: pgi (GTO89_15525, A0A845LCQ3)
  alpha-D-glucose 6-phosphate = beta-D-fructose 6-phosphate [RHEA:11816]
Member: triose-phosphate isomerase (EC 5.3.1.1). Genes: tpiA (GTO89_06555, A0A845LDJ6), tpiA (GTO89_15460, A0A845LIN3)
  D-glyceraldehyde 3-phosphate = dihydroxyacetone phosphate [RHEA:18585]
Member: phosphoenolpyruvate carboxykinase (ATP) (EC 4.1.1.49). Genes: GTO89_04160 (A0A845LFD9)
  oxaloacetate + ATP = phosphoenolpyruvate + ADP + CO2 [RHEA:18617]
Member: L-serine ammonia-lyase (EC 4.3.1.17). Genes: sdaAB (GTO89_04505, A0A845L6Q5)
  L-serine = pyruvate + NH4(+) [RHEA:19169]
